# Protein biosynthesis > ribosome biogenesis > small ribosomal subunit (SSU)

Organism: Solanum tuberosum
Source: MapMan bin assignment (Mercator4 v7, UniTato)

Protein biosynthesis > ribosome biogenesis > small ribosomal subunit (SSU) > SSU processome (70):
- PGSC0003DMG400036093
- Soltu.DM.01G002920
- Soltu.DM.01G003080
- Soltu.DM.01G026970
- Soltu.DM.01G031140
- Soltu.DM.01G034810
- Soltu.DM.01G035940
- Soltu.DM.01G036780
- Soltu.DM.01G036850
- Soltu.DM.01G038670
- Soltu.DM.01G051600
- Soltu.DM.02G003150
- Soltu.DM.02G004160
- Soltu.DM.02G012800
- Soltu.DM.02G012950
- Soltu.DM.02G021760
- Soltu.DM.02G023410
- Soltu.DM.02G025100
- Soltu.DM.02G030200
- Soltu.DM.02G030510
- Soltu.DM.03G006540
- Soltu.DM.03G010420
- Soltu.DM.03G014620
- Soltu.DM.03G020580
- Soltu.DM.03G021030
- Soltu.DM.03G026590
- Soltu.DM.03G030470
- Soltu.DM.03G034630
- Soltu.DM.04G022270
- Soltu.DM.04G031240
- Soltu.DM.04G032420
- Soltu.DM.04G036150
- Soltu.DM.04G037540
- Soltu.DM.05G001110
- Soltu.DM.05G001770
- Soltu.DM.05G004770
- Soltu.DM.05G023220
- Soltu.DM.06G026120
- Soltu.DM.06G030690
- Soltu.DM.06G032920
- Soltu.DM.07G020200
- Soltu.DM.07G022600
- Soltu.DM.07G025930
- Soltu.DM.07G026200
- Soltu.DM.07G028370
- Soltu.DM.08G027580
- Soltu.DM.09G005020
- Soltu.DM.09G005060
- Soltu.DM.09G007340
- Soltu.DM.09G008590
- Soltu.DM.09G025680
- Soltu.DM.09G029440
- Soltu.DM.09G029450
- Soltu.DM.09G029460
- Soltu.DM.10G000610
- Soltu.DM.10G003890
- Soltu.DM.10G003910
- Soltu.DM.10G007830
- Soltu.DM.10G018110
- Soltu.DM.10G022030
- Soltu.DM.10G027170
- Soltu.DM.10G027980
- Soltu.DM.11G020320
- Soltu.DM.11G025370
- Soltu.DM.11G025500
- Soltu.DM.11G025540
- Soltu.DM.12G006260
- Soltu.DM.12G014800
- Sotub01g035130
- Sotub07g023180

Protein biosynthesis > ribosome biogenesis > small ribosomal subunit (SSU) > SSU proteome (118):
Soltu.DM.07G012360, Soltu.DM.11G025300, Soltu.DM.04G025220, LOC102599926, Soltu.DM.05G025800, PGSC0003DMG400023020, Soltu.DM.03G029460, Soltu.DM.10G025200, Soltu.DM.08G018720, Soltu.DM.04G024440, Soltu.DM.09G016990, Sotub11g015200, Soltu.DM.10G014740, Soltu.DM.08G012310, Soltu.DM.06G016310, Soltu.DM.06G029180, Soltu.DM.05G008130, Soltu.DM.12G011060, Soltu.DM.09G006450, Soltu.DM.11G006940, Soltu.DM.01G025520, Soltu.DM.10G014750, Soltu.DM.03G017730, Soltu.DM.12G025670, Soltu.DM.01G037110,
Soltu.DM.10G014730, Soltu.DM.06G034680, Soltu.DM.01G003610, Soltu.DM.08G008470, Soltu.DM.04G000950, Soltu.DM.05G006120, Soltu.DM.10G021170, Soltu.DM.01G009110, Soltu.DM.06G024600, Soltu.DM.02G012880, Soltu.DM.05G020780, Soltu.DM.06G014830, Soltu.DM.06G027840, PGSC0003DMG401002397, Soltu.DM.09G015550, Soltu.DM.03G019560, Soltu.DM.09G002880, Soltu.DM.12G003870, Soltu.DM.04G024450, Soltu.DM.02G013620, Sotub09g021810, Soltu.DM.01G042720, Soltu.DM.11G016130, Soltu.DM.06G002880, LOC102592795,
Soltu.DM.10G025050, Soltu.DM.03G033790, Soltu.DM.08G012360, Sotub06g027550, Soltu.DM.02G021810, Soltu.DM.08G002770, Soltu.DM.12G011790, Soltu.DM.04G030470, Soltu.DM.04G013260, Soltu.DM.04G029870, Soltu.DM.04G028730, Soltu.DM.12G001920, Soltu.DM.09G019900, Soltu.DM.10G023870, Soltu.DM.04G030480, Soltu.DM.12G011570, Soltu.DM.01G025380, Soltu.DM.08G010480, Soltu.DM.03G033430, Soltu.DM.03G022470, Soltu.DM.10G007490, Soltu.DM.01G039380, Soltu.DM.06G027300, Sotub07g027000, Soltu.DM.12G004100,
Soltu.DM.10G016040, Soltu.DM.12G012090, Soltu.DM.10G009330, Soltu.DM.09G024900, Soltu.DM.10G029490, Soltu.DM.01G025780, Soltu.DM.11G008320, Soltu.DM.06G005330, Sotub04g023000, Soltu.DM.03G011620, Soltu.DM.06G033490, Soltu.DM.06G002870, Soltu.DM.06G029200, Soltu.DM.06G002890, Soltu.DM.12G013220, Soltu.DM.01G003600, Sotub08g011390, Soltu.DM.01G009130, Soltu.DM.07G026870, Soltu.DM.09G025780, Soltu.DM.10G001200, Soltu.DM.06G028720, Soltu.DM.02G002360, Sotub07g019660, Soltu.DM.06G002580,
Soltu.DM.06G024950, Soltu.DM.08G009350, Soltu.DM.06G025020, Soltu.DM.08G018700, Soltu.DM.01G031870, Soltu.DM.12G001990, Soltu.DM.01G035790, Soltu.DM.02G013410, Soltu.DM.12G011560, Sotub04g028050, Sotub07g014070, Sotub06g031430, Soltu.DM.03G015740, Soltu.DM.01G021850, Soltu.DM.06G002780, Soltu.DM.04G004720, Soltu.DM.04G024750, Soltu.DM.03G024020

Identifier: 17.1.3
Parent bin: Protein biosynthesis > ribosome biogenesis
Child terms with annotated genes: Protein biosynthesis > ribosome biogenesis > small ribosomal subunit (SSU) > SSU processome (70); Protein biosynthesis > ribosome biogenesis > small ribosomal subunit (SSU) > SSU proteome (118)
